EMBL GEMs Parapedobacter composti DSM 22900: Amino acids and related molecules
Organism: Parapedobacter composti DSM 22900
11 reactions and 6 genes.
The model file names no subsystems; reactions are grouped by the subsystem or pathway that their identifiers have in BiGG, VMH, KEGG or MetaCyc, so a group may be only a fragment of its pathway.

1. Dihydroxy acid dehydratase  2 3 dihydroxy 3 methylpentanoate
   (R)-2,3-Dihydroxy-3-methylpentanoate => H2O + R 2 Oxo 3 methylpentanoate  (cytosol)

2. Isoleucine dehydrogenase, EC 1.4.1.20, 1.4.1.9
   H2O + L-Isoleucine + Nicotinamide adenine dinucleotide <=> H+ + Nicotinamide adenine dinucleotide - reduced + Ammonium + R 2 Oxo 3 methylpentanoate  (cytosol)
   Genes: WP_090974021.1

3. Imidazole glycerol 3 phosphate synthase, EC 2.4.2.-, 4.1.3.-, 4.3.2.
   L-Glutamine + 5-[(5-phospho-1-deoxyribulos-1-ylamino)methylideneamino]-1-(5-phosphoribosyl)imidazole-4-carboxamide => 5-Amino-1-(5-Phospho-D-ribosyl)imidazole-4-carboxamide + D-erythro-1-(Imidazol-4-yl)glycerol 3-phosphate + L-Glutamate + 2 H+  (cytosol)
   Genes: WP_090970355.1

4. Ornithine transacetylase, EC 2.3.1.35
   N2-Acetyl-L-ornithine + L-Glutamate <=> N-Acetyl-L-glutamate + L Ornithine  (cytosol)

5. Ornithine carbamoyltransferase, EC 2.1.3.3
   Carbamoyl phosphate + L Ornithine <=> L-Citrulline + H+ + Phosphate  (cytosol)
   Genes: WP_090973921.1

6. Imidazolonepropionase, EC 3.5.2, 3.5.2.7
   H2O + 4-Imidazolone-5-propanoate => N-Formimidoyl-L-glutamate  (cytosol)
   Genes: WP_090970492.1

7. Methylmalonate semialdehyde dehydrogenase  acylating
   Coenzyme A + Nicotinamide adenine dinucleotide + S Methylmalonate semialdehyde => CO2 + Nicotinamide adenine dinucleotide - reduced + Propanoyl-CoA  (cytosol)

8. O succinylhomoserine lyase  methanethiol, EC 4.2.99.9
   O-Succinyl-L-homoserine + Methanethiol => H+ + L-Methionine + Succinate  (cytosol)

9. L methionine S oxide reductase  H2O2
   Hydrogen peroxide + L-Methionine => H2O + L Methionine S oxide  (cytosol)
   Genes: WP_090970529.1

10. L methionine S oxide reductase  trdrd, EC 1.8.4.13, 1.8.4.14
   Reduced thioredoxin + L Methionine S oxide => H2O + L-Methionine + Oxidized thioredoxin  (cytosol)
   Genes: WP_090970529.1

11. Tryptophanase  L cysteine, EC 4.4.1.1, 4.4.1.28, 4.4.1.8
   L-Cysteine + H2O => H+ + Hydrogen sulfide + Ammonium + Pyruvate  (cytosol)
   Genes: WP_090974790.1

Genes: WP_090970355.1, WP_090974021.1, WP_090970492.1, WP_090970529.1, WP_090973921.1, WP_090974790.1